Folate biosynthesis in Citrus sinensis

Organism: Citrus sinensis. PlantSEED functional roles with their genes and reactions; genes were assigned by protein similarity to curated Arabidopsis enzymes.

GTP cyclohydrolase I (EC 3.5.4.16) type 1
  genes: orange1.1g019705m
  H2O + GTP => Formate + H+ + 7,8-Dihydroneopterin 3'-triphosphate
Dihydroneopterin aldolase (EC 4.1.2.25)
  genes: orange1.1g032783m
  Dihydroneopterin <=> Glycolaldehyde + 6-hydroxymethyl dihydropterin
2-amino-4-hydroxy-6-hydroxymethyldihydropteridine pyrophosphokinase (EC 2.7.6.3)
  genes: orange1.1g038230m
  ATP + 6-hydroxymethyl dihydropterin <=> AMP + H+ + 2-Amino-4-hydroxy-6-hydroxymethyl-7-8-dihydropteridinediphosphate
Dihydropteroate synthase (EC 2.5.1.15)
  genes: orange1.1g038230m
  ABEE + 2-Amino-4-hydroxy-6-hydroxymethyl-7-8-dihydropteridinediphosphate => PPi + Dihydropteroate
Dihydrofolate synthase (EC 6.3.2.12)
  genes: orange1.1g017061m
  ATP + L-Glutamate + Dihydropteroate <=> ADP + Phosphate + H+ + Dihydrofolate
Dihydrofolate reductase (EC 1.5.1.3)
  genes: orange1.1g024737m, orange1.1g009747m
  NADP + Tetrahydrofolate <=> NADPH + H+ + Dihydrofolate
Para-aminobenzoate synthase, amidotransferase component (EC 2.6.1.85)
  genes: orange1.1g044177m, orange1.1g046651m
  L-Glutamine + Chorismate <=> L-Glutamate + ADC
Para-aminobenzoate synthase, aminase component (EC 2.6.1.85)
  genes: orange1.1g044177m, orange1.1g046651m
  L-Glutamine + Chorismate <=> L-Glutamate + ADC
Folylpolyglutamate synthase (EC 6.3.2.17)
  genes: orange1.1g048728m, orange1.1g006403m
  ATP + L-Glutamate + Tetrahydrofolate <=> ADP + Phosphate + H+ + THF-L-glutamate
Methenyltetrahydrofolate cyclohydrolase (EC 3.5.4.9)
  genes: orange1.1g017679m, orange1.1g022295m, orange1.1g017184m
  H2O + 5-10-Methenyltetrahydrofolate <=> H+ + 10-Formyltetrahydrofolate
  H2O + CPD-5727 <=> FORMYL-THF-GLU-N
Formate--tetrahydrofolate ligase (EC 6.3.4.3)
  genes: orange1.1g042073m, orange1.1g044054m, orange1.1g006673m
  ATP + Formate + Tetrahydrofolate <=> ADP + Phosphate + 10-Formyltetrahydrofolate
  ADP + Phosphate + FORMYL-THF-GLU-N <=> ATP + Formate + THF-GLU-N
10-Formyltetrahydrofolate transport
  genes: orange1.1g047764m, orange1.1g008417m
  10-Formyltetrahydrofolate [inside] <=> 10-Formyltetrahydrofolate [outside]
Serine hydroxymethyltransferase (EC 2.1.2.1)
  genes: orange1.1g010058m, orange1.1g018231m, orange1.1g032233m, orange1.1g015658m, orange1.1g012104m, orange1.1g009680m
  H2O + Glycine + 5-10-Methylenetetrahydrofolate <=> L-Serine + Tetrahydrofolate
Tetrahydrofolate transport
  genes: orange1.1g047764m, orange1.1g008417m
  Tetrahydrofolate [inside] <=> Tetrahydrofolate [outside]
5,10-methenyltetrahydrofolate to 5-formyltetrahydrofolate hydrolase
  genes: orange1.1g010058m, orange1.1g018231m, orange1.1g032233m, orange1.1g015658m, orange1.1g012104m, orange1.1g009680m
  H2O + 5-10-Methenyltetrahydrofolate <=> H+ + 5-Formyltetrahydrofolate
5-Formyltetrahydrofolate transport
  genes: orange1.1g047764m, orange1.1g008417m
  5-Formyltetrahydrofolate [inside] <=> 5-Formyltetrahydrofolate [outside]
Aminodeoxychorismate lyase (EC 4.1.3.38)
  genes: orange1.1g016536m, orange1.1g017245m
  ADC => Pyruvate + H+ + ABEE
UDP-glucose:p-aminobenzoate glucosyltransferase
  genes: orange1.1g039400m, orange1.1g027763m, orange1.1g012277m, orange1.1g022744m, orange1.1g036519m, orange1.1g012194m, orange1.1g043256m
  UDP-glucose + ABEE <=> UDP + p-PAPA-Glc
5-Methylenetetrahydrofolate transport
  genes: orange1.1g047764m, orange1.1g008417m
  5-10-Methylenetetrahydrofolate [inside] <=> 5-10-Methylenetetrahydrofolate [outside]
5-Methyltetrahydrofolate transport
  genes: orange1.1g047764m, orange1.1g008417m
  5-Methyltetrahydrofolate [inside] <=> 5-Methyltetrahydrofolate [outside]
5-Methylenyltetrahydrofolate transport
  genes: orange1.1g047764m, orange1.1g008417m
  5-10-Methenyltetrahydrofolate [inside] <=> 5-10-Methenyltetrahydrofolate [outside]

Class: Cofactors

MetaCyc pathways covered: folate polyglutamylation; 6-hydroxymethyl-dihydropterin diphosphate biosynthesis I; 4-aminobenzoate biosynthesis